Organism: Punica granatum
Source: MapMan bin assignment (PLAZA 5.0)

Peroxisomal (1):
PGR142G1333

Non-peroxisomal (7):
PGR031G1351, PGR031G1430, PGR031G1846, PGR042G0455, PGR042G1703, PGR102G2089, PGR102G2584

MapMan bin: Photosynthesis > photorespiration > hydroxypyruvate reductase activities
Identifier: 1.3.6
Parent bin: Photosynthesis > photorespiration
Child terms with annotated genes: Photosynthesis > photorespiration > hydroxypyruvate reductase activities > peroxisomal hydroxypyruvate reductase (HPR1) (1); Photosynthesis > photorespiration > hydroxypyruvate reductase activities > non-peroxisomal hydroxypyruvate reductase (HPR) (7)
